Organism: Mycobacterium conspicuum. Proteins placed by automatic annotation (unreviewed entries).

Sub-pathway: GMP from XMP (L-Gln route)
Step 1 of 1: GMP synthase (glutamine-hydrolyzing) (EC 6.3.5.2). Genes: guaA (MCNS_07440, A0A7I7YA04)
  XMP + L-glutamine + ATP + H2O = GMP + L-glutamate + AMP + diphosphate + 2 H(+) [RHEA:11680]

Pathway: GMP biosynthesis (purine metabolism) in Mycobacterium conspicuum.
